Organism: Streptomyces griseoaurantiacus. Proteins placed by automatic annotation (unreviewed entries).

Other members. Genes: prcA (OHN36_26455, A0A1G7HF36), pup (OHN36_26445, A0A1G7HF52), pafA (OHN36_26470, A0A1G7HF64)

Pathway: proteasomal Pup-dependent pathway (protein degradation) in Streptomyces griseoaurantiacus.
